# Cationic antimicrobial peptide (CAMP) resistance - Mycobacterium hainanense
KEGG pathway mhaf01503
Organism: Mycobacterium hainanense (Prokaryotes > Bacteria > Actinomycetota > Mycobacterium)
Genes are placed on KEGG's reference pathway by orthology. The organism may not use every step.
Only part of this genome's gene assignments is listed here.
Class: Human Diseases > Drug resistance: antimicrobial

[Genes]
* ACEL92_00095: peptidylprolyl isomerase [K03767; EC 5.2.1.8]
